Organism: Arabidopsis thaliana
Source: MapMan bin assignment (MapMan store resource 532)

Genes assigned to this bin (11):
AT3G45230 AGP4 AGP26 AGP2 AGP10 AGP25 AGP1 AGP5 AT5G60630 AGP7 AT2G28440

MapMan bin: Cell wall organisation > cell wall proteins > hydroxyproline-rich glycoprotein activities > arabinogalactan-protein activities > classical arabinogalactan protein
Identifier: 21.4.1.1.1
Parent bin: Cell wall organisation > cell wall proteins > hydroxyproline-rich glycoprotein activities > arabinogalactan-protein activities
